L-lysine biosynthesis via DAP pathway in Ammoniphilus oxalaticus

Class: Amino-acid biosynthesis. Proteins placed by automatic annotation (unreviewed entries).

Sub-pathway: (S)-tetrahydrodipicolinate from L-aspartate
Step 1 of 4: aspartate kinase (EC 2.7.2.4). Genes: BEP19_07740 (A0A419SJY3), BEP19_04265 (A0A419SM05)
  L-aspartate + ATP = 4-phospho-L-aspartate + ADP [RHEA:23776]
Step 2 of 4: aspartate-semialdehyde dehydrogenase (EC 1.2.1.11). Genes: asd (BEP19_07735, A0A419SJS2)
  L-aspartate 4-semialdehyde + phosphate + NADP(+) = 4-phospho-L-aspartate + NADPH + H(+) [RHEA:24284]
Step 3 of 4: 4-hydroxy-tetrahydrodipicolinate synthase (EC 4.3.3.7). Genes: dapA (BEP19_07745, A0A419SK24)
  L-aspartate 4-semialdehyde + pyruvate = (2S,4S)-4-hydroxy-2,3,4,5-tetrahydrodipicolinate + H2O + H(+) [RHEA:34171]
Step 4 of 4: 4-hydroxy-tetrahydrodipicolinate reductase (EC 1.17.1.8). Genes: dapB (BEP19_02015, A0A419SNE5)
  (S)-2,3,4,5-tetrahydrodipicolinate + NADP(+) + H2O = (2S,4S)-4-hydroxy-2,3,4,5-tetrahydrodipicolinate + NADPH + H(+) [RHEA:35331]
  (S)-2,3,4,5-tetrahydrodipicolinate + NAD(+) + H2O = (2S,4S)-4-hydroxy-2,3,4,5-tetrahydrodipicolinate + NADH + H(+) [RHEA:35323]

Sub-pathway: DL-2,6-diaminopimelate from (S)-tetrahydrodipicolinate
Step 1 of 1: diaminopimelate dehydrogenase (EC 1.4.1.16). Genes: BEP19_10690 (A0A419SG30)
  meso-2,6-diaminopimelate + NADP(+) + H2O = (S)-2-amino-6-oxoheptanedioate + NH4(+) + NADPH + H(+) [RHEA:13561]

Sub-pathway: L-lysine from DL-2,6-diaminopimelate
Step 1 of 1: diaminopimelate decarboxylase (EC 4.1.1.20). Genes: lysA (BEP19_01525, A0A419SN60)
  meso-2,6-diaminopimelate + H(+) = L-lysine + CO2 [RHEA:15101]
